MapMan bin: Coenzyme metabolism > tetrahydrofolate metabolism > bifunctional dihydropterin diphosphokinase and dihydropteroate synthase
Species: Trifolium pratense
Database: MapMan bin assignment (PLAZA 5.0)
Identifier: 7.5.3
Parent bin: Coenzyme metabolism > tetrahydrofolate metabolism

Genes assigned to this bin (2):
- TPR.G23155
- TPR.G23738
